AGORA2 Prevotella melaninogenica D18: Methionine and cysteine metabolism
Organism: Prevotella melaninogenica D18
16 reactions and 20 genes.
Reactions are grouped by the subsystem they have in other AGORA2 strains.

- S-Adenosyl-L-homocysteine + H2O ⇌ Adenine + S-Ribosyl-L-homocysteine in the cytoplasm. S-adenosylhomocysteine nucleosidase reversible (EC 3.2.2.9), encoded by HMPREF0660_RS02110 and HMPREF0660_RS02110. MetaNetX MNXR579.
- S-Ribosyl-L-homocysteine → 4,5-dihydroxy-2,3-pentanedione + L-homocysteine in the cytoplasm. S-ribosylhomocysteine cleavage enzyme (EC 4.4.1.21), encoded by HMPREF0660_RS02115. MetaNetX MNXR4623.
- O-Acetyl-L-homoserine + Reduced thioredoxin + thiosulfate(2-) ⇌ Acetate + H+ + L-homocysteine + Sulfite + Oxidized thioredoxin in the cytoplasm. O-Acetyl-L-homoserine acetate-lyase (EC 2.5.1.49), encoded by HMPREF0660_RS05760 or WP_036886188.1 or HMPREF0660_RS01890. MetaNetX MNXR93985.
- O-Acetyl-L-serine + Reduced thioredoxin + thiosulfate(2-) ⇌ Acetate + L-cysteine + H+ + Sulfite + Oxidized thioredoxin in the cytoplasm. cysteine synthase (Thiosulfate) (EC 2.5.1.47), encoded by HMPREF0660_RS08640. MetaNetX MNXR82091.
- L-cysteine + H2O → Hydrogen sulfide + Ammonium + Pyruvate in the cytoplasm. Cysteine Desulfhydrase (EC 4.4.1.1), encoded by WP_004360095.1 or HMPREF0660_RS05765. MetaNetX MNXR82085.
- O-Acetyl-L-homoserine + Hydrogen sulfide → Acetate + H+ + L-homocysteine in the cytoplasm. O-acetylhomoserine (thiol)-lyase (EC 2.5.1.49), encoded by 575612.3.1113.peg or 575612.3.162.peg. MetaNetX MNXR30666.
- L-homocysteine + L-serine → L-cystathionine + H2O in the cytoplasm. Cystathionine Beta-Synthase (EC 4.2.1.22), encoded by 575612.3.1687_5.peg. Rhea 10115; KEGG R01290; MetaNetX MNXR97019.
- 5-Methyltetrahydrofolate + L-homocysteine → H+ + L-methionine + 5,6,7,8-Tetrahydrofolate in the cytoplasm. Methionine Synthase (EC 2.1.1.13), encoded by 575612.3.1102.peg or 575612.3.860.peg. Rhea 11175; KEGG R00946; MetaNetX MNXR101481.
- ATP + H2O + L-methionine → S-Adenosyl-L-methionine + phosphate + Diphosphate in the cytoplasm. Methionine Adenosyltransferase (EC 2.5.1.6), encoded by HMPREF0660_RS09950. Rhea 21083; KEGG R00177; MetaNetX MNXR101407.
- 3 S-Adenosyl-L-methionine ⇌ 3 5-Methylthioadenosine + 4 H+ + Nicotianamine in the cytoplasm. S-adenosyl-L-methionine:S-adenosyl-L-methionine 3-amino-3-carboxypropyltransferase, encoded by HMPREF0660_RS08640.
- L-Methionine Sulfoxide + Reduced thioredoxin ⇌ H2O + L-methionine + Oxidized thioredoxin in the cytoplasm. L-methionine-S-oxide reductase, reversible (EC 1.8.4.13, 1.8.4.14), encoded by HMPREF0660_RS05265. MetaNetX MNXR83306.
- O-Acetyl-L-serine + Hydrogen sulfide → Acetate + L-cysteine + H+ in the cytoplasm. cysteine synthase (EC 2.5.1.47), encoded by 575612.3.1687_5.peg. MetaNetX MNXR30965.
- Hydrogen sulfide + O-Succinyl-L-homoserine → H+ + L-homocysteine + Succinate in the cytoplasm. O-succinylhomoserine lyase (H2S), irreversible (EC 4.2.99.9), encoded by HMPREF0660_RS01890 or HMPREF0660_RS05760. MetaNetX MNXR32404.
- L-homoserine + Succinyl-CoA → CoA + O-Succinyl-L-homoserine in the cytoplasm. homoserine O-succinyltransferase (EC 2.3.1.46), encoded by 575612.3.1231.peg. MetaNetX MNXR3051.
- Acetyl-CoA + L-serine → O-Acetyl-L-serine + CoA in the cytoplasm. Serine acetyltransferase (EC 2.3.1.30), encoded by 575612.3.1173_4.peg or 575612.3.1306_4.peg or 575612.3.887_1.peg. MetaNetX MNXR4808.
- L-serine → Ammonium + Pyruvate in the cytoplasm. L-Serine Ammonia-Lyase Ec:4.3.1.17, encoded by HMPREF0660_RS10475 and HMPREF0660_RS10475. MetaNetX MNXR84190.

Genes: HMPREF0660_RS02110, 575612.3.1113.peg, 575612.3.162.peg, HMPREF0660_RS05760, WP_036886188.1, HMPREF0660_RS01890, HMPREF0660_RS08640, WP_004360095.1, HMPREF0660_RS05765, 575612.3.1687_5.peg, 575612.3.1231.peg, HMPREF0660_RS09950, 575612.3.1102.peg, 575612.3.860.peg, HMPREF0660_RS05265, HMPREF0660_RS02115, 575612.3.1173_4.peg, 575612.3.1306_4.peg, 575612.3.887_1.peg, HMPREF0660_RS10475